# Protein biosynthesis > organelle machinery > plastidial ribosome > large ribosomal subunit proteome > component psRPL12

Organism: Carpinus fangiana
Source: MapMan bin assignment (PLAZA 5.0)

Genes assigned to this bin (1):
- Cfa007412

Identifier: 17.7.2.1.10
Parent bin: Protein biosynthesis > organelle machinery > plastidial ribosome > large ribosomal subunit proteome
